Organism: Marchantia polymorpha
Source: MapMan bin assignment (PLAZA 5.0)

Genes assigned to this bin (1):
- Mapoly0028s0013

MapMan bin: Coenzyme metabolism > prenylquinone biosynthesis > ubiquinone biosynthesis > hydroxylase (COQ6)
Identifier: 7.8.3.4
Parent bin: Coenzyme metabolism > prenylquinone biosynthesis > ubiquinone biosynthesis
